A KEGG organism pathway
Organism: Pyricularia pennisetigena (Eukaryotes > Fungi > Ascomycetes > Sordariomycetes)
The steps and any description are KEGG's general ones. This genome's genes are matched to them by orthology.

Reaction sequence 1 (genes listed for only part of it)
(1) 4-Hydroxybenzoate + all-trans-Polyprenyl diphosphate => 4-Hydroxy-3-polyprenylbenzoate. all-trans-Polyprenyl diphosphate + 4-Hydroxybenzoate <=> 4-Hydroxy-3-polyprenylbenzoate + Diphosphate (R05000, EC 2.5.1.39). Catalysed by 4-hydroxybenzoate polyprenyltransferase: PpBr36_08073.
(2) 4-Hydroxy-3-polyprenylbenzoate => 3,4-Dihydroxy-5-polyprenylbenzoate. 4-Hydroxy-3-polyprenylbenzoate + 2 Reduced [2Fe-2S] ferredoxin + Oxygen + 2 H+ <=> 3,4-Dihydroxy-5-polyprenylbenzoate + 2 Oxidized [2Fe-2S] ferredoxin + H2O (R08770, EC 1.14.15.45). Catalysed by 4-hydroxy-3-polyprenylbenzoate 5-hydroxylase / 2-methoxy-6-polyprenylphenol 4-hydroxylase: PpBr36_07625.
(3) 3,4-Dihydroxy-5-polyprenylbenzoate => 3-Methoxy-4-hydroxy-5-polyprenylbenzoate. 3,4-Dihydroxy-5-polyprenylbenzoate + S-Adenosyl-L-methionine <=> 3-Methoxy-4-hydroxy-5-polyprenylbenzoate + S-Adenosyl-L-homocysteine (R08771, EC 2.1.1.114). Catalysed by polyprenyldihydroxybenzoate methyltransferase / 3-demethylubiquinol 3-O-methyltransferase: PpBr36_08092.
(4) 3-Methoxy-4-hydroxy-5-polyprenylbenzoate => 2-Polyprenyl-6-methoxyphenol. 3-Methoxy-4-hydroxy-5-polyprenylbenzoate <=> 2-Polyprenyl-6-methoxyphenol + CO2 (R08772, EC 4.1.1.130). Catalysed by 4-hydroxy-3-methoxy-5-polyprenylbenzoate decarboxylase: PpBr36_09689, PpBr36_11446.
(5) 2-Polyprenyl-6-methoxyphenol => 2-Methoxy-6-all-trans-polyprenyl-1,4-benzoquinol. 2-Polyprenyl-6-methoxyphenol + 2 Reduced [2Fe-2S] ferredoxin + Oxygen + 2 H+ <=> 2-Methoxy-6-all-trans-polyprenyl-1,4-benzoquinol + 2 Oxidized [2Fe-2S] ferredoxin + H2O (R13426, EC 1.14.15.46). Catalysed by 4-hydroxy-3-polyprenylbenzoate 5-hydroxylase / 2-methoxy-6-polyprenylphenol 4-hydroxylase: PpBr36_07625.
(6) 2-Methoxy-6-all-trans-polyprenyl-1,4-benzoquinol => 5-Methoxy-2-methyl-3-(all-trans-polyprenyl)benzene-1,4-diol. S-Adenosyl-L-methionine + 2-Methoxy-6-all-trans-polyprenyl-1,4-benzoquinol <=> S-Adenosyl-L-homocysteine + 5-Methoxy-2-methyl-3-(all-trans-polyprenyl)benzene-1,4-diol (R09737, EC 2.1.1.201). Catalysed by 2-methoxy-6-polyprenyl-1,4-benzoquinol methylase: PpBr36_04298.
(7) 5-Methoxy-2-methyl-3-(all-trans-polyprenyl)benzene-1,4-diol <=> 2-Polyprenyl-3-methyl-6-methoxy-1,4-benzoquinone. Reaction R13456. No gene is listed for this step.
(8) 2-Polyprenyl-3-methyl-6-methoxy-1,4-benzoquinone => 2-Polyprenyl-3-methyl-5-hydroxy-6-methoxy-1,4-benzoquinone. 2-Polyprenyl-3-methyl-6-methoxy-1,4-benzoquinone + NADH + Oxygen <=> 2-Polyprenyl-3-methyl-5-hydroxy-6-methoxy-1,4-benzoquinone + NAD+ + H2O (R13408, EC 1.14.13.253). Catalysed by 3-demethoxyubiquinone 3-hydroxylase (NADH): PpBr36_08180.
(9) 2-Polyprenyl-3-methyl-5-hydroxy-6-methoxy-1,4-benzoquinone <=> Ubiquinone. 2-Polyprenyl-3-methyl-5-hydroxy-6-methoxy-1,4-benzoquinone + S-Adenosyl-L-methionine <=> Ubiquinone + S-Adenosyl-L-homocysteine (R08781, EC 2.1.1.64). Catalysed by polyprenyldihydroxybenzoate methyltransferase / 3-demethylubiquinol 3-O-methyltransferase: PpBr36_08092.

Further reactions
* Phylloquinone => Phylloquinol. Phylloquinone + NADH + H+ <=> Phylloquinol + NAD+ (R03816, EC 1.6.5.2). Catalysed by NAD(P)H dehydrogenase (quinone): PpBr36_01088.
* Menaquinone => Menaquinol. Menaquinone + H+ + NADH <=> Menaquinol + NAD+ (R02964, EC 1.6.5.2). Catalysed by NAD(P)H dehydrogenase (quinone): PpBr36_01088.
* L-Tyrosine => 3-(4-Hydroxyphenyl)pyruvate. L-Tyrosine + 2-Oxoglutarate <=> 3-(4-Hydroxyphenyl)pyruvate + L-Glutamate (R00734, EC 2.6.1.5, 2.6.1.57). Catalysed by aromatic amino acid aminotransferase I / 2-aminoadipate transaminase: PpBr36_07692.
* 3-(4-Hydroxyphenyl)pyruvate => Homogentisate. 3-(4-Hydroxyphenyl)pyruvate + Oxygen <=> Homogentisate + CO2 (R02521, EC 1.13.11.27). Catalysed by 4-hydroxyphenylpyruvate dioxygenase: PpBr36_07183.
* 4-Coumarate => p-Coumaroyl-CoA. ATP + 4-Coumarate + CoA <=> AMP + Diphosphate + p-Coumaroyl-CoA (R01616, EC 6.2.1.12). Catalysed by 4-coumarate--CoA ligase: PpBr36_04690.
* 2-Hexaprenyl-3-methyl-5-hydroxy-6-methoxy-1,4-benzoquinone => Ubiquinone. 2-Hexaprenyl-3-methyl-5-hydroxy-6-methoxy-1,4-benzoquinone + S-Adenosyl-L-methionine <=> Ubiquinone-6 + S-Adenosyl-L-homocysteine (R02175, EC 2.1.1.64). Catalysed by polyprenyldihydroxybenzoate methyltransferase / 3-demethylubiquinol 3-O-methyltransferase: PpBr36_08092.
* S-Adenosyl-L-methionine + 3-Demethylubiquinone-9 <=> S-Adenosyl-L-homocysteine + Ubiquinone-9 (R07235, EC 2.1.1.64). Catalysed by polyprenyldihydroxybenzoate methyltransferase / 3-demethylubiquinol 3-O-methyltransferase: PpBr36_08092.
* 2-Polyprenyl-6-methoxyphenol + Oxygen <=> 2-Polyprenyl-6-methoxy-1,4-benzoquinone + H2O (R08773, EC 1.14.13.-). Catalysed by 4-hydroxy-3-polyprenylbenzoate 5-hydroxylase / 2-methoxy-6-polyprenylphenol 4-hydroxylase: PpBr36_07625.
* 2-Polyprenyl-6-methoxy-1,4-benzoquinone + S-Adenosyl-L-methionine <=> 2-Polyprenyl-3-methyl-6-methoxy-1,4-benzoquinone + S-Adenosyl-L-homocysteine (R08774). Catalysed by 2-methoxy-6-polyprenyl-1,4-benzoquinol methylase: PpBr36_04298.

This pathway is Ubiquinone and other terpenoid-quinone biosynthesis - Pyricularia pennisetigena.
KEGG pathway ppei00130
Class: Metabolism > Metabolism of cofactors and vitamins

Modules complete in this genome
* Ubiquinone biosynthesis, eukaryotes, 4-hydroxybenzoate + polyprenyl-PP => ubiquinone (M00128)
